Geraniol degradation in Exiguobacterium antarcticum (strain B7)
Subsystem of Path2Models BMID000000142685, a genome-scale metabolic model of Exiguobacterium antarcticum (strain B7). It holds 1 reaction and 1 gene.
The model assigns no subsystems; reactions are grouped by the KEGG pathway of their KEGG reaction, so a group may be only a fragment of its pathway. Arrows are two-way because the pipeline did not curate directions.

1. 3-hydroxy-5-methylhex-4-enoyl-CoA hydro-lyase, EC 4.2.1.-, 4.2.1.17
   H2O + (2E)-5-methylhexa-2,4-dienoyl-CoA ⇌ 3-hydroxy-5-methylhex-4-enoyl-CoA  (intracellular)
   Genes: Eab7_0370